Folate biosynthesis in Nitrososphaera viennensis EN76
Subsystem of KBase model GCF_000698785.1, a genome-scale metabolic model of Nitrososphaera viennensis EN76. It holds 11 reactions and 5 genes.
The model file names no subsystems; reactions are grouped by the subsystem or pathway that their identifiers have in BiGG, VMH, KEGG or MetaCyc, so a group may be only a fragment of its pathway.

- L-Glutamine + Chorismate ⇌ L-Glutamate + ADC in the cytosol. chorismate:L-glutamine aminotransferase (EC 2.6.1.85), encoded by NVIE_RS02640.
- ATP + L-Glutamate + Dihydropteroate → ADP + Phosphate + H+ + Dihydrofolate in the cytosol. 7,8-dihydropteroate:L-glutamate ligase (ADP-forming) (EC 6.3.2.12, 6.3.2.17), no gene assigned.
- ADC → Pyruvate + H+ + ABEE in the cytosol. 4-amino-4-deoxychorismate pyruvate-lyase (EC 4.1.3.38), no gene assigned.
- ABEE + 2-Amino-4-hydroxy-6-hydroxymethyl-7-8-dihydropteridinediphosphate → PPi + H+ + Dihydropteroate in the cytosol. 2-amino-4-hydroxy-6-hydroxymethyl-7,8-dihydropteridine-diphosphate:4-aminobenzoate 2-amino-4-hydroxydihydropteridine-6-methenyltransferase (EC 2.5.1.15), encoded by NVIE_RS11215.
- ABEE + 6-hydroxymethyl dihydropterin ⇌ H2O + Dihydropteroate in the cytosol. 2-amino-4-hydroxy-6-hydroxymethyl-7,8-dihydropteridine:4-aminobenzoate 2-amino-4-hydroxydihydropteridine-6-methenyltransferase (EC 2.5.1.15), encoded by NVIE_RS11215.
- H2O + GTP → Formamidopyrimidine nucleoside triphosphate in the cytosol. GTP 8,9-hydrolase (EC 3.5.4.16), encoded by folE.
- H2O + Formamidopyrimidine nucleoside triphosphate ⇌ Formate + H+ + 2,5-Diaminopyrimidine nucleoside triphosphate in the cytosol. formamidopyrimidine nucleoside triphosphate amidohydrolase (EC 3.5.4.16), encoded by folE.
- 2,5-Diaminopyrimidine nucleoside triphosphate ⇌ 2,5-Diamino-6-(5'-triphosphoryl-3',4'-trihydroxy-2'-oxopentyl)- amino-4-oxopyrimidine in the cytosol. 2,5-Diaminopyrimidine nucleoside triphosphate mutase (EC 3.5.4.16), encoded by folE.
- 2,5-Diamino-6-(5'-triphosphoryl-3',4'-trihydroxy-2'-oxopentyl)- amino-4-oxopyrimidine → H2O + 7,8-Dihydroneopterin 3'-triphosphate in the cytosol. 2-Amino-4-hydroxy-6-(erythro-1,2,3-trihydroxypropyl) dihydropteridine triphosphate hydrolase (EC 3.5.4.16), encoded by folE.
- 3 H2O + 7,8-Dihydroneopterin 3'-triphosphate → 3 Phosphate + 3 H+ + Dihydroneopterin in the cytosol. 2-Amino-4-hydroxy-6-(erythro-1,2,3-trihydroxypropyl) dihydropteridine triphosphate phosphohydrolase (alkaline optimum) (EC 3.1.3.1), encoded by NVIE_RS00490 and NVIE_RS00495.
- Dihydroneopterin → Glycolaldehyde + 6-hydroxymethyl dihydropterin in the cytosol. 2-amino-4-hydroxy-6-(D-erythro-1,2,3-trihydroxypropyl)-7,8-dihydropteridine glycolaldehyde-lyase (EC 4.1.2.25), no gene assigned.

Genes: NVIE_RS11215, folE, NVIE_RS00490, NVIE_RS00495, NVIE_RS02640